A KEGG organism pathway
Organism: Brevibacillus sp. 7WMA2 (Prokaryotes > Bacteria > Bacilli > Brevibacillus)
Projected from a reference pathway through KEGG orthologs, so not all of it need apply to this organism.

[Reaction sequence 1]
1) Pyruvate => (S)-2-Acetolactate. (S)-2-Acetolactate + CO2 <=> 2 Pyruvate (R00226, EC 2.2.1.6). Catalysed by acetolactate synthase I/II/III large subunit: GOP56_18915, ilvB (GOP56_21435); acetolactate synthase I/III small subunit: ilvN (GOP56_21440).
2) (S)-2-Acetolactate <=> 3-Hydroxy-3-methyl-2-oxobutanoic acid (R05071, EC 1.1.1.86). Catalysed by ketol-acid reductoisomerase: ilvC (GOP56_21445).
3) 3-Hydroxy-3-methyl-2-oxobutanoic acid <=> (R)-2,3-Dihydroxy-3-methylbutanoate. (R)-2,3-Dihydroxy-3-methylbutanoate + NADP+ <=> 3-Hydroxy-3-methyl-2-oxobutanoic acid + NADPH + H+ (R04440, EC 1.1.1.86). Catalysed by ketol-acid reductoisomerase: ilvC.
Alternative to steps 2-3: (S)-2-Acetolactate => (R)-2,3-Dihydroxy-3-methylbutanoate. (R)-2,3-Dihydroxy-3-methylbutanoate + NADP+ <=> (S)-2-Acetolactate + NADPH + H+ (R04439, EC 1.1.1.86). Catalysed by ketol-acid reductoisomerase: ilvC.
4) (R)-2,3-Dihydroxy-3-methylbutanoate => 3-Methyl-2-oxobutanoic acid. (R)-2,3-Dihydroxy-3-methylbutanoate <=> 3-Methyl-2-oxobutanoic acid + H2O (R04441, EC 4.2.1.9). Catalysed by dihydroxy-acid dehydratase: ilvD (GOP56_12405).
5) 3-Methyl-2-oxobutanoic acid => L-Valine. L-Valine + 2-Oxoglutarate <=> 3-Methyl-2-oxobutanoic acid + L-Glutamate (R01214, EC 2.6.1.42). Catalysed by branched-chain amino acid aminotransferase: ilvE (GOP56_22200).
6) New starting compound: 2-Oxobutanoate => (S)-2-Aceto-2-hydroxybutanoate. Pyruvate + 2-Oxobutanoate <=> (S)-2-Aceto-2-hydroxybutanoate + CO2 (R08648, EC 2.2.1.6). Catalysed by acetolactate synthase I/II/III large subunit: GOP56_18915, ilvB; acetolactate synthase I/III small subunit: ilvN.
7) (S)-2-Aceto-2-hydroxybutanoate <=> (R)-3-Hydroxy-3-methyl-2-oxopentanoate (R05069, EC 1.1.1.86). Catalysed by ketol-acid reductoisomerase: ilvC.
8) (R)-3-Hydroxy-3-methyl-2-oxopentanoate <=> (R)-2,3-Dihydroxy-3-methylpentanoate. (R)-2,3-Dihydroxy-3-methylpentanoate + NADP+ <=> (R)-3-Hydroxy-3-methyl-2-oxopentanoate + NADPH + H+ (R05068, EC 1.1.1.86). Catalysed by ketol-acid reductoisomerase: ilvC.
9) (R)-2,3-Dihydroxy-3-methylpentanoate => (S)-3-Methyl-2-oxopentanoic acid. (R)-2,3-Dihydroxy-3-methylpentanoate <=> (S)-3-Methyl-2-oxopentanoic acid + H2O (R05070, EC 4.2.1.9). Catalysed by dihydroxy-acid dehydratase: ilvD.
10) (S)-3-Methyl-2-oxopentanoic acid => L-Isoleucine. L-Isoleucine + 2-Oxoglutarate <=> (S)-3-Methyl-2-oxopentanoic acid + L-Glutamate (R02199, EC 2.6.1.42). Catalysed by branched-chain amino acid aminotransferase: ilvE.

[Reaction sequence 2]
1) 3-Methyl-2-oxobutanoic acid + Acetyl-CoA => alpha-Isopropylmalate. alpha-Isopropylmalate + CoA <=> Acetyl-CoA + 3-Methyl-2-oxobutanoic acid + H2O (R01213, EC 2.3.3.13). Catalysed by 2-isopropylmalate synthase: GOP56_12605, GOP56_21450.
2) alpha-Isopropylmalate <=> (2R,3S)-3-Isopropylmalate. alpha-Isopropylmalate <=> 2-Isopropylmaleate + H2O (R03968, EC 4.2.1.33). Catalysed by 3-isopropylmalate/(R)-2-methylmalate dehydratase large subunit: leuC (GOP56_02845); 3-isopropylmalate/(R)-2-methylmalate dehydratase small subunit: leuD (GOP56_02840). Then: (2R,3S)-3-Isopropylmalate <=> 2-Isopropylmaleate + H2O (R04001, EC 4.2.1.33). Catalysed by 3-isopropylmalate/(R)-2-methylmalate dehydratase large subunit: leuC; 3-isopropylmalate/(R)-2-methylmalate dehydratase small subunit: leuD.
3) (2R,3S)-3-Isopropylmalate => 4-Methyl-2-oxopentanoate. (2R,3S)-3-Isopropylmalate + NAD+ <=> (2S)-2-Isopropyl-3-oxosuccinate + NADH + H+ (R04426, EC 1.1.1.85). Catalysed by 3-isopropylmalate dehydrogenase: leuB (GOP56_21455). Then: 4-Methyl-2-oxopentanoate + CO2 <=> (2S)-2-Isopropyl-3-oxosuccinate (R01652). Non-enzymatic.

[Reaction sequence 3 (genes listed for only part of it)]
1) Pyruvate => (R)-2-Methylmalate. Reaction R07399. No gene is listed for this step.
2) (R)-2-Methylmalate => 2-Methylmaleate. (R)-2-Methylmalate <=> 2-Methylmaleate + H2O (R03896, EC 4.2.1.35). Catalysed by 3-isopropylmalate/(R)-2-methylmalate dehydratase large subunit: leuC; 3-isopropylmalate/(R)-2-methylmalate dehydratase small subunit: leuD.
3) 2-Methylmaleate => D-erythro-3-Methylmalate. 2-Methylmaleate + H2O <=> D-erythro-3-Methylmalate (R03898, EC 4.2.1.35). Catalysed by 3-isopropylmalate/(R)-2-methylmalate dehydratase large subunit: leuC; 3-isopropylmalate/(R)-2-methylmalate dehydratase small subunit: leuD.
4) D-erythro-3-Methylmalate => 2-Oxobutanoate. 2-Oxobutanoate + CO2 + NADH + H+ <=> D-erythro-3-Methylmalate + NAD+ (R00994, EC 1.1.1.85). Catalysed by 3-isopropylmalate dehydrogenase: leuB.

[Further reactions]
L-Threonine => 2-Oxobutanoate. L-Threonine <=> 2-Oxobutanoate + Ammonia (R00996, EC 4.3.1.19). Catalysed by threonine dehydratase: ilvA (GOP56_19005).
3-Methyl-2-oxobutanoic acid => L-Valine. L-Valine + H2O + NAD+ <=> 3-Methyl-2-oxobutanoic acid + Ammonia + NADH + H+ (R01434, EC 1.4.1.9). Catalysed by leucine dehydrogenase: GOP56_01710.
(S)-3-Methyl-2-oxopentanoic acid => L-Isoleucine. L-Isoleucine + NAD+ + H2O <=> (S)-3-Methyl-2-oxopentanoic acid + Ammonia + NADH + H+ (R02196, EC 1.4.1.9). Catalysed by leucine dehydrogenase: GOP56_01710.
L-Leucine <=> 4-Methyl-2-oxopentanoate. L-Leucine + H2O + NAD+ <=> 4-Methyl-2-oxopentanoate + Ammonia + NADH + H+ (R01088, EC 1.4.1.9). Catalysed by leucine dehydrogenase: GOP56_01710.
L-Leucine <=> 4-Methyl-2-oxopentanoate. L-Leucine + 2-Oxoglutarate <=> 4-Methyl-2-oxopentanoate + L-Glutamate (R01090, EC 2.6.1.42). Catalysed by branched-chain amino acid aminotransferase: ilvE.

[Compounds on the reference map, across all species]
Pyruvate; Acetyl-CoA; 2-Oxobutanoate; L-Leucine; 3-Methyl-2-oxobutanoic acid; L-Valine; L-Threonine; 4-Methyl-2-oxopentanoate; L-Isoleucine; (S)-3-Methyl-2-oxopentanoic acid; 2-Methylmaleate; alpha-Isopropylmalate; (R)-2-Methylmalate; 2-Isopropylmaleate; 3-Hydroxy-3-methyl-2-oxobutanoic acid; (2S)-2-Isopropyl-3-oxosuccinate; (R)-2,3-Dihydroxy-3-methylbutanoate; (2R,3S)-3-Isopropylmalate; (S)-2-Aceto-2-hydroxybutanoate; (R)-2,3-Dihydroxy-3-methylpentanoate; (S)-2-Acetolactate; D-erythro-3-Methylmalate; (R)-3-Hydroxy-3-methyl-2-oxopentanoate

The pathway described above: Valine, leucine and isoleucine biosynthesis - Brevibacillus sp. 7WMA2
KEGG pathway brw00290
Class: Metabolism > Amino acid metabolism

[Modules complete in this genome]
Valine/isoleucine biosynthesis, pyruvate => valine / 2-oxobutanoate => isoleucine (M00019)
Isoleucine biosynthesis, threonine => 2-oxobutanoate => isoleucine (M00570)
Leucine biosynthesis, 2-oxoisovalerate => 2-oxoisocaproate (M00432)

[Related pathways]
Glycine, serine and threonine metabolism; Valine, leucine and isoleucine degradation; Pyruvate metabolism
